# Autophagy - other - Pollicipes pollicipes (gooseneck barnacle)
KEGG pathway ppoi04136
Organism: Pollicipes pollicipes (gooseneck barnacle) (Eukaryotes > Animals > other Arthropods > Crustaceans)
The steps and any description are KEGG's general ones. This genome's genes are matched to them by orthology.
Class: Cellular Processes > Transport and catabolism

[Interactions and regulation (reference wiring, genes placed by orthology)]
* raptor binds 119096573 [MTOR]/119096884 [MTOR].
* The complex of raptor + 119096573 [MTOR]/119096884 [MTOR] inhibits the complex of Atg1 + Atg13 + Atg101 by phosphorylation.
* The complex of raptor + 119096573 [MTOR]/119096884 [MTOR] activates 119091690 [IGBP1].
* 119091690 [IGBP1] activates mts.
* mts inhibits the complex of Atg1 + Atg13 + Atg101 by dephosphorylation.
* Atg1 activates Atg13.
* Atg13 binds Atg101.
* Pi3K59F/119102932 [PIK3C3] activates 1-Phosphatidyl-D-myo-inositol by phosphorylation.
* Atg5 indirectly activates 119096453 [GABARAP].
* Atg5 activates 119110356 [ATG3].
* 119110356 [ATG3] activates 119096453 [GABARAP].
* Atg4a activates 119096453 [GABARAP].
* Atg4a inhibits the complex of 119096453 [GABARAP] + Phosphatidylethanolamine.

[Genes]
* 119102932: phosphatidylinositol 3-kinase catalytic subunit type 3-like [K00914; EC 2.7.1.137]
* Pi3K59F (119102934): phosphatidylinositol 3-kinase catalytic subunit type 3-like [K00914; EC 2.7.1.137]
* mts (119104250): serine/threonine-protein phosphatase 2A catalytic subunit beta isoform [K04382; EC 3.1.3.16]
* 119096573: serine/threonine-protein kinase mTOR-like [K07203; EC 2.7.11.1]
* 119096884: serine/threonine-protein kinase mTOR-like [K07203; EC 2.7.11.1]
* raptor (119102420): regulatory associated protein of mTOR [K07204]
* Atg1 (119111543): serine/threonine-protein kinase unc-51-like [K08269; EC 2.7.11.1]
* Atg13 (119107470): autophagy-related protein 13 [K08331]
* 119102411: LOW QUALITY PROTEIN: phosphoinositide 3-kinase regulatory subunit 4-like [K08333; EC 2.7.11.1]
* Atg6 (119093713): beclin [K08334]
* Atg5 (119101438): autophagy-related protein 5 [K08339]
* 119096453: GABA(A) receptor-associated protein [K08341]
* Atg4a (119091373): cysteine protease ATG4 [K08342; EC 3.4.22.-]
* 119110356: ubiquitin-like-conjugating enzyme ATG3 [K08343]
* 119091690: immunoglobulin-binding protein 1b-like [K17606]
* Atg10 (119107847): ubiquitin-like-conjugating enzyme ATG10 [K17888]
* 119093513: autophagy-related protein 2 homolog B-like [K17906]
* Atg9 (119089500): autophagy-related protein 9 [K17907]
* 119095611: WD repeat domain phosphoinositide-interacting protein 2-like [K17908]
* Atg101 (119110233): autophagy-related protein 101 [K19730]
